Glycerophospholipid metabolism in Streptococcus anginosus subsp. whileyi CCUG 39159

Class: Membrane lipid metabolism. Proteins placed by automatic annotation (unreviewed entries).

Member: glycerol-3-phosphate dehydrogenase [NAD(P)(+)] (EC 1.1.1.94); glycerol-3-phosphate dehydrogenase (NAD(+)) (EC 1.1.1.8). Genes: gpsA (HMPREF1043_1924, I0SD81)
  sn-glycerol 3-phosphate + NAD(+) = dihydroxyacetone phosphate + NADH + H(+) [RHEA:11092]
  sn-glycerol 3-phosphate + NADP(+) = dihydroxyacetone phosphate + NADPH + H(+) [RHEA:11096]
